Organism: Natronococcus pandeyae. Proteins placed by automatic annotation (unreviewed entries).

Sub-pathway: sn-glycerol 3-phosphate from glycerol
Step 1 of 1: glycerol kinase (EC 2.7.1.30). Genes: glpK (CV102_07060, A0A8J8Q4R1)
  glycerol + ATP = sn-glycerol 3-phosphate + ADP + H(+) [RHEA:21644]

Sub-pathway: glycerone phosphate from sn-glycerol 3-phosphate (anaerobic route)
Step 1 of 1: glycerol-3-phosphate dehydrogenase (EC 1.1.5.3). Genes: glpA (CV102_07065, A0A8J8Q5N3)
  a quinone + sn-glycerol 3-phosphate = dihydroxyacetone phosphate + a quinol [RHEA:18977]

Pathway: glycerol degradation via glycerol kinase pathway (polyol metabolism) in Natronococcus pandeyae.
